Pathway: Ether lipid metabolism - Dalotia coriaria (greenhouse rove beetle)
KEGG pathway dcor00565
Organism: Dalotia coriaria (greenhouse rove beetle) (Eukaryotes > Animals > Insects > Coleoptera)
Derived from the reference map by orthology, which does not show that the pathway is active here.
Only part of this genome's gene assignments is listed here.
Class: Metabolism > Lipid metabolism

Reactions:
1-(1-Alkenyl)-sn-glycero-3-phosphocholine => sn-Glycero-3-phosphocholine. 1-(1-Alkenyl)-sn-glycero-3-phosphocholine + H2O <=> Aldehyde + sn-Glycero-3-phosphocholine (R02745, EC 3.3.2.2). Catalysed by alkenylglycerophosphocholine hydrolase: 135793033.
sn-Glycero-3-phosphoethanolamine => 1-(1-Alkenyl)-sn-glycero-3-phosphoethanolamine. 1-(1-Alkenyl)-sn-glycero-3-phosphoethanolamine + H2O <=> Aldehyde + sn-Glycero-3-phosphoethanolamine (R03415, EC 3.3.2.2). Catalysed by alkenylglycerophosphocholine hydrolase: 135793033.
O-1-Alk-1-enyl-2-acyl-sn-glycero-3-phosphoethanolamine => 1-(1-Alkenyl)-sn-glycero-3-phosphoethanolamine. O-1-Alk-1-enyl-2-acyl-sn-glycero-3-phosphoethanolamine + H2O <=> 1-(1-Alkenyl)-sn-glycero-3-phosphoethanolamine + Carboxylate (R07379, EC 3.1.1.4). Catalysed by calcium-independent phospholipase A2: iPLA2-VIA (135793410).
O-1-Alk-1-enyl-2-acyl-sn-glycero-3-phosphoethanolamine => 2-Acyl-1-(1-alkenyl)-sn-glycero-3-phosphate. O-1-Alk-1-enyl-2-acyl-sn-glycero-3-phosphoethanolamine + H2O <=> 2-Acyl-1-(1-alkenyl)-sn-glycero-3-phosphate + Ethanolamine (R07385, EC 3.1.4.4). Catalysed by phospholipase D3/4: 135800990.
2-Acetyl-1-alkyl-sn-glycero-3-phosphocholine => 1-Organyl-2-lyso-sn-glycero-3-phosphocholine. 2-Acetyl-1-alkyl-sn-glycero-3-phosphocholine + H2O <=> 1-Organyl-2-lyso-sn-glycero-3-phosphocholine + Acetate (R04452, EC 3.1.1.47). Catalysed by platelet-activating factor acetylhydrolase IB subunit alpha: Lis-1 (135802797); platelet-activating factor acetylhydrolase IB subunit beta/gamma: Paf-AHalpha (135799580).
1-Radyl-2-acyl-sn-glycero-3-phosphocholine => 1-Organyl-2-lyso-sn-glycero-3-phosphocholine. 1-Radyl-2-acyl-sn-glycero-3-phosphocholine + H2O <=> 1-Organyl-2-lyso-sn-glycero-3-phosphocholine + Carboxylate (R07387, EC 3.1.1.4). Catalysed by calcium-independent phospholipase A2: iPLA2-VIA.
